L-tryptophan biosynthesis in Psychrosphaera saromensis

Class: Amino-acid biosynthesis. Proteins placed by automatic annotation (unreviewed entries).

Sub-pathway: L-tryptophan from chorismate
Step 1 of 5: anthranilate synthase (EC 4.1.3.27). Genes: BTO11_11405 (A0A2S7UW84)
  chorismate + L-glutamine = anthranilate + pyruvate + L-glutamate + H(+) [RHEA:21732]
Step 2 of 5: anthranilate phosphoribosyltransferase (EC 2.4.2.18). Genes: trpD (BTO11_11395, A0A2S7UZ47)
  N-(5-phospho-beta-D-ribosyl)anthranilate + diphosphate = 5-phospho-alpha-D-ribose 1-diphosphate + anthranilate [RHEA:11768]
Step 4 of 5: indole-3-glycerol-phosphate synthase (EC 4.1.1.48); phosphoribosylanthranilate isomerase (EC 5.3.1.24). Genes: trpC (BTO11_11390, A0A2S7UWW8)
  1-(2-carboxyphenylamino)-1-deoxy-D-ribulose 5-phosphate + H(+) = (1S,2R)-1-C-(indol-3-yl)glycerol 3-phosphate + CO2 + H2O [RHEA:23476]
  N-(5-phospho-beta-D-ribosyl)anthranilate = 1-(2-carboxyphenylamino)-1-deoxy-D-ribulose 5-phosphate [RHEA:21540]
Step 5 of 5: tryptophan synthase (EC 4.2.1.20). Genes: trpB (BTO11_11385, A0A2S7UW29), trpA (BTO11_11380, A0A2S7UW72)
  (1S,2R)-1-C-(indol-3-yl)glycerol 3-phosphate + L-serine = D-glyceraldehyde 3-phosphate + L-tryptophan + H2O [RHEA:10532]
